Subunit: LEF1
Organism: Homo sapiens

Predicted complexes listed under this subunit:
PRMT6, LEF1 [hu.MAP3]
GGT5, MVK, SPACA4, LEF1 [hu.MAP3]
MVK, KLHL10, SPACA4, LEF1 [hu.MAP3]
GGT5, MVK, CCDC91, SPACA4, LEF1, ANGPTL3 [hu.MAP3]
GGT5, SLC1A4, MVK, SPACA4, EPSTI1, TRNT1, LEF1 [hu.MAP3]